Lentzea sp. HUAS TT2
====================

Carbohydrate-active enzymes of this genome, by CAZy family (locus or protein name [GenBank protein]).
Taxonomy ID: 3447454
Lineage: cellular organisms; Bacteria; Bacillati; Actinomycetota; Actinomycetes; Pseudonocardiales; Pseudonocardiaceae; Lentzea; unclassified Lentzea
Glycoside Hydrolases (GH) in 219 proteins; GlycosylTransferases (GT) in 98 proteins; Polysaccharide Lyases (PL) in 15 proteins; Carbohydrate Esterases (CE) in 17 proteins; Auxiliary Activitys (AA) in 6 proteins; Carbohydrate-Binding Modules (CBM) in 131 proteins

GH1 (6): ACSHWB_04250 [XYL18734.1]; ACSHWB_32270 [XYL14928.1]; ACSHWB_47480 [XYL17845.1]; ACSHWB_14035 [XYL20566.1]; ACSHWB_41505 [XYL16701.1]; ACSHWB_40820 [XYL16570.1]
GH2 (4): ACSHWB_33500 [XYL15165.1]; ACSHWB_12340 [XYL20249.1]; ACSHWB_41930 [XYL16777.1]; ACSHWB_31615 [XYL14807.1]
GH2+CBM13 (1): ACSHWB_36850 [XYL15810.1]
GH2+CBM42+CBM42 (1): ACSHWB_30435 [XYL14581.1]
GH2+CBM51 (1): ACSHWB_29330 [XYL14371.1]
GH3 (11): ACSHWB_16590 [XYL21042.1]; ACSHWB_35810 [XYL15607.1]; ACSHWB_27845 [XYL14092.1]; ACSHWB_45875 [XYL17530.1]; ACSHWB_31805 [XYL14843.1]; ACSHWB_42810 [XYL16946.1]; ACSHWB_31280 [XYL14743.1]; ACSHWB_31495 [XYL14785.1]; ACSHWB_35605 [XYL15567.1]; ACSHWB_15535 [XYL20843.1]; ACSHWB_22890 [XYL22228.1]
GH3+CBM6 (1): ACSHWB_31875 [XYL14857.1]
GH4 (3): ACSHWB_16430 [XYL21012.1]; ACSHWB_25045 [XYL22637.1]; ACSHWB_45935 [XYL17542.1]
GH5 (5): ACSHWB_29505 [XYL14404.1]; ACSHWB_29500 [XYL14403.1]; ACSHWB_27400 [XYL14006.1]; ACSHWB_25535 [XYL13645.1]; ACSHWB_22525 [XYL22157.1]
GH6 (2): ACSHWB_42560 [XYL16899.1]; ACSHWB_40795 [XYL16565.1]
GH6+CBM2 (1): ACSHWB_32170 [XYL14909.1]
GH9 (2): ACSHWB_40025 (fragment) [XYL16421.1]; ACSHWB_06750 [XYL19197.1]
GH9+CBM3+CBM3 (1): ACSHWB_32295 [XYL14933.1]
GH10 (1): ACSHWB_31830 [XYL14848.1]
GH10+CBM13+GH62 (1): ACSHWB_36855 [XYL15811.1]
GH10+CBM2 (2): ACSHWB_01365 [XYL18186.1]; ACSHWB_32165 [XYL14908.1]
GH11 (1): ACSHWB_39025 [XYL16229.1]
GH12 (2): ACSHWB_31865 [XYL14855.1]; ACSHWB_40370 [XYL16484.1]
GH13 (11): ACSHWB_20820 [XYL21841.1]; ACSHWB_07020 (TreS) [XYL19250.1]; ACSHWB_40470 [XYL16504.1]; ACSHWB_33460 [XYL15157.1]; ACSHWB_33815 [XYL15226.1]; ACSHWB_22330 [XYL22121.1]; ACSHWB_07015 [XYL19249.1]; ACSHWB_44445 [XYL17266.1]; ACSHWB_41125 (TreS) [XYL16628.1]; ACSHWB_30040 [XYL22947.1]; ACSHWB_47690 (TreY) [XYL17887.1]
GH13+CBM41+CBM41+CBM48+GH13 (1): ACSHWB_22695 (PulA) [XYL22189.1]
GH15 (3): ACSHWB_12345 [XYL20250.1]; ACSHWB_16105 (OtsB) [XYL20953.1]; ACSHWB_40485 [XYL16507.1]
GH16 (2): ACSHWB_31690 [XYL14822.1]; ACSHWB_43115 [XYL17007.1]
GH16+CBM13 (1): ACSHWB_46980 [XYL17749.1]
GH16+CBM6 (1): ACSHWB_22060 [XYL22070.1]
GH18 (6): ACSHWB_12700 [XYL20316.1]; ACSHWB_19395 [XYL21573.1]; ACSHWB_44095 [XYL17200.1]; ACSHWB_03965 (fragment) [XYL18680.1]; ACSHWB_09555 [XYL19735.1]; ACSHWB_22515 [XYL22155.1]
GH18+CBM13 (1): ACSHWB_44215 [XYL17223.1]
GH18+CBM5 (1): ACSHWB_43260 [XYL17036.1]
GH19 (2): ACSHWB_27940 [XYL14111.1]; ACSHWB_19620 [XYL21616.1]
GH20 (4): ACSHWB_22140 [XYL22085.1]; ACSHWB_37075 (fragment) [XYL15853.1]; ACSHWB_16810 (fragment) [XYL21081.1]; ACSHWB_42335 [XYL16855.1]
GH20+CBM5 (1): ACSHWB_20660 [XYL21809.1]
GH25 (1): ACSHWB_12375 [XYL20256.1]
GH27 (2): ACSHWB_43045 [XYL16993.1]; ACSHWB_32645 [XYL15000.1]
GH27+CBM13 (1): ACSHWB_32200 [XYL14915.1]
GH27+CBM35 (1): ACSHWB_42720 [XYL16929.1]
GH27+CBM51 (3): ACSHWB_21305 [XYL21928.1]; ACSHWB_21160 [XYL21903.1]; ACSHWB_47650 [XYL17879.1]
GH28 (5): ACSHWB_22630 [XYL22176.1]; ACSHWB_08760 [XYL19586.1]; ACSHWB_47590 [XYL17867.1]; ACSHWB_47585 [XYL17866.1]; ACSHWB_01650 [XYL18243.1]
GH29+CBM32 (1): ACSHWB_01700 [XYL18253.1]
GH30 (1): ACSHWB_45775 [XYL17511.1]
GH30+CBM13 (2): ACSHWB_32050 [XYL14885.1]; ACSHWB_32625 [XYL14996.1]
GH30+CBM32 (1): ACSHWB_32630 [XYL14997.1]
GH31 (2): ACSHWB_31900 [XYL14862.1]; ACSHWB_47595 [XYL17868.1]
GH32+CBM66+CBM66 (1): ACSHWB_46550 [XYL17664.1]
GH36 (3): ACSHWB_03095 [XYL18517.1]; ACSHWB_39415 [XYL16304.1]; ACSHWB_43055 [XYL16995.1]
GH38 (2): ACSHWB_22520 [XYL22156.1]; ACSHWB_13215 [XYL20412.1]
GH42 (2): ACSHWB_31905 [XYL14863.1]; ACSHWB_17720 [XYL21255.1]
GH43 (1): ACSHWB_40730 [XYL16552.1]
GH43+CBM42 (3): ACSHWB_32015 [XYL14880.1]; ACSHWB_40725 [XYL16551.1]; ACSHWB_40720 [XYL16550.1]
GH43+CBM6 (1): ACSHWB_32160 [XYL14907.1]
GH43+CBM91 (2): ACSHWB_31835 [XYL14849.1]; ACSHWB_31910 [XYL14864.1]
GH43+CBMnc (1): ACSHWB_36065 [XYL15657.1]
GH43+GH43 (1): ACSHWB_32230 [XYL14921.1]
GH44+CBM2 (1): ACSHWB_39010 [XYL16226.1]
GH46 (3): ACSHWB_21230 [XYL21915.1]; ACSHWB_21225 [XYL21914.1]; ACSHWB_21235 [XYL21916.1]
GH51 (1): ACSHWB_32010 [XYL14879.1]
GH57 (1): ACSHWB_06900 [XYL19227.1]
GH64 (1): ACSHWB_46440 [XYL17642.1]
GH64+CBM13 (1): ACSHWB_21665 [XYL22000.1]
GH65 (1): ACSHWB_46400 [XYL17634.1]
GH76 (3): ACSHWB_34110 [XYL15282.1]; ACSHWB_12755 (fragment) [XYL20327.1]; ACSHWB_33045 [XYL15077.1]
GH77 (1): ACSHWB_47710 [XYL17891.1]
GH78 (1): ACSHWB_33040 [XYL15076.1]
GH85 (1): ACSHWB_47420 [XYL17833.1]
GH88 (1): ACSHWB_46830 [XYL17719.1]
GH92 (6): ACSHWB_27960 [XYL14115.1]; ACSHWB_06930 [XYL19232.1]; ACSHWB_41035 [XYL16611.1]; ACSHWB_40070 [XYL23005.1]; ACSHWB_07130 [XYL19271.1]; ACSHWB_32475 [XYL14967.1]
GH92+CBM32 (1): ACSHWB_34725 [XYL15401.1]
GH94 (1): ACSHWB_34570 [XYL15371.1]
GH95 (7): ACSHWB_42700 [XYL16925.1]; ACSHWB_21155 [XYL21902.1]; ACSHWB_31710 [XYL14826.1]; ACSHWB_32640 [XYL14999.1]; ACSHWB_28580 [XYL14232.1]; ACSHWB_08490 [XYL19533.1]; ACSHWB_47655 [XYL17880.1]
GH95+CBM13 (1): ACSHWB_32150 [XYL14905.1]
GH97+CBM51 (3): ACSHWB_21130 (fragment) [XYL21898.1]; ACSHWB_28425 [XYL14204.1]; ACSHWB_29975 [XYL14492.1]
GH114 (3): ACSHWB_45970 [XYL17549.1]; ACSHWB_15710 [XYL20877.1]; ACSHWB_34530 [XYL15364.1]
GH128 (2): ACSHWB_33995 [XYL15261.1]; ACSHWB_00255 [XYL17979.1]
GH130 (1): ACSHWB_41145 [XYL16631.1]
GH142 (1): ACSHWB_33850 [XYL15233.1]
GH146+CBM13 (1): ACSHWB_31585 [XYL14801.1]
GH154 (1): ACSHWB_27490 [XYL14024.1]
GH171 (1): ACSHWB_15530 [XYL20842.1]
GH176 (1): ACSHWB_38930 [XYL16210.1]
GH184 (2): ACSHWB_06745 [XYL19196.1]; ACSHWB_19710 [XYL21630.1]
GH193 (1): ACSHWB_45880 [XYL17531.1]
GH195 (1): ACSHWB_32960 [XYL15060.1]
GHnc (9): ACSHWB_12490 [XYL20278.1]; ACSHWB_13190 [XYL20407.1]; ACSHWB_18105 [XYL21326.1]; ACSHWB_32355 (fragment) [XYL14945.1]; ACSHWB_45515 [XYL17462.1]; ACSHWB_17890 [XYL21287.1]; ACSHWB_40465 [XYL16503.1]; ACSHWB_18025 [XYL21310.1]; ACSHWB_46910 [XYL17735.1]
GHnc+CBM50 (2): ACSHWB_17010 [XYL21119.1]; ACSHWB_41440 [XYL16688.1]
GT1 (17): ACSHWB_33845 [XYL15232.1]; ACSHWB_27425 [XYL14011.1]; ACSHWB_07900 [XYL19419.1]; ACSHWB_20080 [XYL21698.1]; ACSHWB_37020 [XYL15842.1]; ACSHWB_39785 [XYL16373.1]; ACSHWB_03745 (fragment) [XYL18643.1]; ACSHWB_42825 [XYL16949.1]; ACSHWB_31065 [XYL14701.1]; ACSHWB_47735 [XYL17895.1]; ACSHWB_27695 [XYL14063.1]; ACSHWB_27745 (fragment) [XYL14073.1]; ACSHWB_28175 [XYL14157.1]; ACSHWB_07905 [XYL19420.1]; ACSHWB_41790 [XYL16754.1]; ACSHWB_05385 [XYL18947.1]; ACSHWB_26690 [XYL13869.1]
GT2 (24): ACSHWB_14615 [XYL20673.1]; ACSHWB_07200 [XYL19285.1]; ACSHWB_14690 (Glft1) [XYL20688.1]; ACSHWB_26560 (fragment) [XYL13844.1]; ACSHWB_09120 [XYL19654.1]; ACSHWB_07735 [XYL19386.1]; ACSHWB_14620 [XYL20674.1]; ACSHWB_35525 [XYL15555.1]; ACSHWB_14165 [XYL20590.1]; ACSHWB_44280 [XYL17235.1]; ACSHWB_14630 [XYL20676.1]; ACSHWB_20960 [XYL22886.1]; ACSHWB_09135 [XYL19656.1]; ACSHWB_46465 [XYL17647.1]; ACSHWB_20090 [XYL21700.1]; ACSHWB_14170 [XYL20591.1]; ACSHWB_36045 [XYL15653.1]; ACSHWB_05050 [XYL18884.1]; ACSHWB_26935 [XYL13916.1]; ACSHWB_14660 [XYL20682.1]; ACSHWB_14605 [XYL20671.1]; ACSHWB_09070 [XYL19645.1]; ACSHWB_28330 [XYL14188.1]; ACSHWB_14665 [XYL20683.1]
GT2+GT4 (1): ACSHWB_28350 [XYL14192.1]
GT2+GTnc (1): ACSHWB_09145 [XYL19658.1]
GT4 (26): ACSHWB_26955 [XYL13920.1]; ACSHWB_11155 [XYL20029.1]; ACSHWB_26980 [XYL13925.1]; ACSHWB_11160 [XYL20030.1]; ACSHWB_24450 [XYL22525.1]; ACSHWB_00760 [XYL18073.1]; ACSHWB_09150 [XYL19659.1]; ACSHWB_09125 [XYL22788.1]; ACSHWB_09130 [XYL19655.1]; ACSHWB_20505 (fragment) [XYL21780.1]; ACSHWB_30690 [XYL14628.1]; ACSHWB_40065 [XYL16429.1]; ACSHWB_38910 [XYL23000.1]; ACSHWB_39565 [XYL16333.1]; ACSHWB_38935 [XYL16211.1]; ACSHWB_39790 [XYL16374.1]; ACSHWB_28355 [XYL14193.1]; ACSHWB_41135 [XYL16629.1]; ACSHWB_11545 (MshA) [XYL20104.1]; ACSHWB_06905 [XYL22773.1]; ACSHWB_28320 [XYL14186.1]; ACSHWB_18925 (GlgA) [XYL21483.1]; ACSHWB_26950 [XYL13919.1]; ACSHWB_41130 [XYL23015.1]; ACSHWB_00165 [XYL17963.1]; ACSHWB_38695 [XYL16166.1]
GT4+GT2 (1): ACSHWB_34145 [XYL15289.1]
GT20 (1): ACSHWB_16110 [XYL22851.1]
GT28 (1): ACSHWB_04855 (MurG) [XYL18847.1]
GT35 (1): ACSHWB_07005 (GlgP) [XYL19247.1]
GT39 (1): ACSHWB_17855 [XYL21280.1]
GT51 (4): ACSHWB_30445 [XYL14582.1]; ACSHWB_15330 [XYL20804.1]; ACSHWB_47780 [XYL17904.1]; ACSHWB_13470 [XYL20460.1]
GT81 (1): ACSHWB_18835 [XYL21467.1]
GT87 (8): ACSHWB_18645 [XYL21431.1]; ACSHWB_30190 [XYL14532.1]; ACSHWB_27330 [XYL22927.1]; ACSHWB_30165 [XYL14527.1]; ACSHWB_03500 [XYL18594.1]; ACSHWB_41885 [XYL16768.1]; ACSHWB_38500 [XYL16129.1]; ACSHWB_30185 [XYL14531.1]
GT119 (2): ACSHWB_13980 [XYL20556.1]; ACSHWB_04860 (FtsW) [XYL18848.1]
GT121 (1): ACSHWB_26985 [XYL13926.1]
GTnc+GT4 (2): ACSHWB_14180 [XYL20593.1]; ACSHWB_19815 [XYL21651.1]
PL1 (1): ACSHWB_32105 [XYL14896.1]
PL1+CE8 (1): ACSHWB_32075 [XYL14890.1]
PL3 (1): ACSHWB_32100 [XYL14895.1]
PL6 (1): ACSHWB_22915 [XYL22233.1]
PL11 (2): ACSHWB_31705 [XYL14825.1]; ACSHWB_31700 [XYL14824.1]
PL31 (3): ACSHWB_42515 [XYL16891.1]; ACSHWB_41765 (fragment) [XYL16749.1]; ACSHWB_41770 (fragment) [XYL16750.1]
PL42 (1): ACSHWB_31695 [XYL14823.1]
PLnc (3): ACSHWB_14975 [XYL20741.1]; ACSHWB_12315 [XYL20244.1]; ACSHWB_27955 (fragment) [XYL14114.1]
CE1+CBM2 (2): ACSHWB_39925 [XYL16401.1]; ACSHWB_32155 [XYL14906.1]
CE2 (1): ACSHWB_31915 [XYL14865.1]
CE3+CBM2 (1): ACSHWB_32190 [XYL14913.1]
CE3+GH5+CBM2 (1): ACSHWB_31720 [XYL14828.1]
CE4 (2): ACSHWB_43765 [XYL17134.1]; ACSHWB_36645 [XYL15769.1]
CE4+GT2 (1): ACSHWB_23620 [XYL22366.1]
CE7 (2): ACSHWB_42695 [XYL16924.1]; ACSHWB_31870 [XYL14856.1]
CE9 (3): ACSHWB_39250 (fragment) [XYL16271.1]; ACSHWB_16580 (NagA) [XYL21040.1]; ACSHWB_12670 (NagA) [XYL20312.1]
CE14 (2): ACSHWB_18380 (McA) [XYL21379.1]; ACSHWB_18765 (MshB) [XYL21455.1]
CEnc+CBM2 (1): ACSHWB_32145 [XYL14904.1]
AA10 (3): ACSHWB_39030 [XYL16230.1]; ACSHWB_46310 [XYL17616.1]; ACSHWB_27900 [XYL14103.1]
AA10+CBM12 (2): ACSHWB_08035 [XYL19446.1]; ACSHWB_42410 [XYL16870.1]
AA10+CBM2 (1): ACSHWB_32115 [XYL14898.1]
CBM2 (7): ACSHWB_04080 [XYL18703.1]; ACSHWB_32055 [XYL14886.1]; ACSHWB_34390 [XYL15336.1]; ACSHWB_34855 [XYL15425.1]; ACSHWB_30970 [XYL14684.1]; ACSHWB_31570 [XYL22957.1]; ACSHWB_31850 [XYL14852.1]
CBM2+CBM2+GH18 (1): ACSHWB_12105 [XYL20206.1]
CBM2+GH18 (4): ACSHWB_46675 [XYL17689.1]; ACSHWB_08205 [XYL19480.1]; ACSHWB_29775 [XYL14453.1]; ACSHWB_06760 [XYL19199.1]
CBM2+GH43+CBM91 (1): ACSHWB_32205 [XYL14916.1]
CBM2+GH48 (1): ACSHWB_32110 [XYL14897.1]
CBM2+GH5+CBM46 (1): ACSHWB_32300 [XYL14934.1]
CBM2+GH6 (1): ACSHWB_32125 [XYL14900.1]
CBM2+GH62 (1): ACSHWB_32195 [XYL14914.1]
CBM2+PL31 (1): ACSHWB_34395 [XYL15337.1]
CBM3+GHnc (1): ACSHWB_42330 [XYL16854.1]
CBM4+GH9 (1): ACSHWB_40800 [XYL16566.1]
CBM4+GH9+CBM2 (1): ACSHWB_32255 [XYL14925.1]
CBM6 (1): ACSHWB_41865 [XYL23022.1]
CBM12 (2): ACSHWB_40055 [XYL16427.1]; ACSHWB_03955 (fragment) [XYL18679.1]
CBM12+CBM12+GH19 (1): ACSHWB_27935 [XYL14110.1]
CBM13 (10): ACSHWB_07865 [XYL19412.1]; ACSHWB_20270 [XYL21735.1]; ACSHWB_36865 [XYL15813.1]; ACSHWB_05830 [XYL19028.1]; ACSHWB_46275 [XYL17610.1]; ACSHWB_05490 [XYL18965.1]; ACSHWB_27895 [XYL14102.1]; ACSHWB_08585 [XYL19552.1]; ACSHWB_06830 [XYL19213.1]; ACSHWB_25405 [XYL22708.1]
CBM13+CBM13 (1): ACSHWB_10035 [XYL19822.1]
CBM13+GH141 (1): ACSHWB_32175 [XYL14910.1]
CBM13+GH43 (1): ACSHWB_40735 [XYL16553.1]
CBM13+GH55 (1): ACSHWB_29795 [XYL14457.1]
CBM13+GH62 (1): ACSHWB_40230 [XYL16459.1]
CBM13+PL9 (1): ACSHWB_40715 [XYL16549.1]
CBM16+GH18 (1): ACSHWB_23025 [XYL22252.1]
CBM32 (3): ACSHWB_17595 [XYL21230.1]; ACSHWB_15175 [XYL20774.1]; ACSHWB_02395 [XYL18385.1]
CBM32+CBM32 (1): ACSHWB_29970 [XYL14491.1]
CBM32+CBM32+CBM35+GH87 (1): ACSHWB_43500 [XYL17083.1]
CBM32+CBM32+GH16 (1): ACSHWB_47425 [XYL17834.1]
CBM32+CBM32+GH2 (1): ACSHWB_33375 [XYL15140.1]
CBM32+CBM32+GH87 (1): ACSHWB_43505 [XYL17084.1]
CBM32+CBM35+CBM35+GH29 (1): ACSHWB_29755 [XYL22946.1]
CBM32+GH158+CBM32 (1): ACSHWB_31520 [XYL14790.1]
CBM32+GH55 (2): ACSHWB_33510 [XYL15167.1]; ACSHWB_31505 [XYL14787.1]
CBM32+GH8 (2): ACSHWB_30270 [XYL14548.1]; ACSHWB_30265 [XYL14547.1]
CBM32+GH92 (1): ACSHWB_07630 [XYL19366.1]
CBM35 (2): ACSHWB_40010 [XYL16418.1]; ACSHWB_39435 [XYL16308.1]
CBM35+CBM35 (1): ACSHWB_00555 [XYL18033.1]
CBM35+CBM35+CBM35+GH87 (1): ACSHWB_33440 [XYL15153.1]
CBM35+CBM35+GH31 (1): ACSHWB_32920 [XYL15053.1]
CBM35+GH5 (1): ACSHWB_28505 [XYL14218.1]
CBM48+GH13 (4): ACSHWB_47685 (TreZ) [XYL17886.1]; ACSHWB_47695 (GlgX) [XYL17888.1]; ACSHWB_06975 (GlgX) [XYL19241.1]; ACSHWB_07035 (GlgB) [XYL19253.1]
CBM50 (2): ACSHWB_46370 [XYL17628.1]; ACSHWB_44245 [XYL17229.1]
CBM56+GH55 (1): ACSHWB_01560 [XYL18225.1]
CBM63 (1): ACSHWB_31985 [XYL14875.1]
CBM67+GH78 (1): ACSHWB_31725 [XYL14829.1]
CBM96 (1): ACSHWB_02485 [XYL18403.1]
CBMnc (2): ACSHWB_29965 [XYL14490.1]; ACSHWB_31960 [XYL23061.1]